A KEGG organism pathway
Organism: Mesoterricola sediminis (Prokaryotes > Bacteria > Acidobacteriota > Mesoterricola)
Projected from a reference pathway through KEGG orthologs, so not all of it need apply to this organism.

## Reaction sequence 1
1. Acetyl-CoA <=> Acetyl phosphate. Acetyl-CoA + Orthophosphate <=> CoA + Acetyl phosphate (R00230, EC 2.3.1.8). Catalysed by phosphate acetyltransferase: pta (METESE_06200).
2. Acetyl phosphate <=> Acetate. ATP + Acetate <=> ADP + Acetyl phosphate (R00315, EC 2.7.2.1). Catalysed by acetate kinase: ackA (METESE_07700), METESE_08440.

This pathway is Taurine and hypotaurine metabolism - Mesoterricola sediminis.
KEGG pathway msea00430
Class: Metabolism > Metabolism of other amino acids

## Modules complete in this genome
- Phosphate acetyltransferase-acetate kinase pathway, acetyl-CoA => acetate (M00579)
